Menaquinone biosynthesis in Mesorhizobium alhagi CCNWXJ12-2

Class: Quinol/quinone metabolism. Proteins placed by automatic annotation (unreviewed entries).

Sub-pathway: menaquinol from 1,4-dihydroxy-2-naphthoate
Step 2 of 2: demethylmenaquinone methyltransferase (EC 2.1.1.163); 2-methoxy-6-polyprenyl-1,4-benzoquinol methylase (EC 2.1.1.201). Genes: ubiE (MAXJ12_00100, H0HIR7)
  a 2-demethylmenaquinol + S-adenosyl-L-methionine = a menaquinol + S-adenosyl-L-homocysteine + H(+) [RHEA:42640]
  a 2-methoxy-6-(all-trans-polyprenyl)benzene-1,4-diol + S-adenosyl-L-methionine = a 5-methoxy-2-methyl-3-(all-trans-polyprenyl)benzene-1,4-diol + S-adenosyl-L-homocysteine + H(+) [RHEA:28286]
